Organism: Mus musculus (translated from human by orthology)

Regulation collected from pathway and interaction resources:
- Binding partners, no direction known: Eif1 [HPRD, SPIKE; PMID 16169070, 17145710]; Fancf [HPRD, SPIKE; PMID 16169070]; Gnb5 [HPRD, SPIKE; PMID 16169070]; Nbas [HPRD, SPIKE; PMID 16169070]; Pkm [HPRD, SPIKE; PMID 16169070]; Rps6 [HPRD, SPIKE; PMID 16169070]; Srsf5 [HPRD, SPIKE; PMID 16169070]; St13 [HPRD, SPIKE; PMID 16169070]

Target: Olfm2
Identifier: A0A1L1SV46